# Secondary metabolism > terpenoids > terpene biosynthesis > triterpenoid synthase

Organism: Cardamine hirsuta
Source: MapMan bin assignment (PLAZA 5.0)

Genes assigned to this bin (11):
- CARHR072630
- CARHR017070
- CARHR152190
- CARHR150830
- CARHR152220
- CARHR103980
- CARHR071980
- CARHR072560
- CARHR072600
- CARHR072570
- CARHR060070

Identifier: 9.1.4.3
Parent bin: Secondary metabolism > terpenoids > terpene biosynthesis
